5-phospho-alpha-D-ribose 1-diphosphate biosynthesis in Caldimonas brevitalea

Class: Metabolic intermediate biosynthesis. Proteins placed by automatic annotation (unreviewed entries).

Sub-pathway: 5-phospho-alpha-D-ribose 1-diphosphate from D-ribose 5-phosphate (route I)
Step 1 of 1: ribose-phosphate diphosphokinase (EC 2.7.6.1). Genes: prs (AAW51_1034, A0A0G3BME4)
  D-ribose 5-phosphate + ATP = 5-phospho-alpha-D-ribose 1-diphosphate + AMP + H(+) [RHEA:15609]
